Streptomyces cavourensis TJ430
==============================

Carbohydrate-active enzymes of this genome, by CAZy family (locus or protein name [GenBank protein]).
Taxonomy ID: 67258
Lineage: cellular organisms; Bacteria; Bacillati; Actinomycetota; Actinomycetes; Kitasatosporales; Streptomycetaceae; Streptomyces
Glycoside Hydrolases (GH) in 96 proteins; GlycosylTransferases (GT) in 58 proteins; Polysaccharide Lyases (PL) in 2 proteins; Carbohydrate Esterases (CE) in 6 proteins; Auxiliary Activitys (AA) in 5 proteins; Carbohydrate-Binding Modules (CBM) in 47 proteins

GH1 (6): DTW94_00895 [AXI69997.1]; DTW94_10820 [AXI71720.1]; DTW94_25240 [AXI74212.1]; DTW94_18925 [AXI73100.1]; DTW94_31065 [AXI75253.1]; DTW94_27920 [AXI76024.1]
GH2 (1): DTW94_01865 [AXI70155.1]
GH2+CBM42+CBM42 (1): DTW94_28285 [AXI74763.1]
GH3 (6): DTW94_08940 [AXI71412.1]; DTW94_00880 [AXI69994.1]; DTW94_02495 [AXI70270.1]; DTW94_10590 [AXI71682.1]; DTW94_19380 [AXI73174.1]; DTW94_23480 [AXI73893.1]
GH4 (2): DTW94_10125 [AXI71610.1]; DTW94_29725 [AXI75012.1]
GH5 (2): DTW94_23700 [AXI73933.1]; DTW94_28310 [AXI74767.1]
GH6 (2): DTW94_24360 [AXI74049.1]; DTW94_22630 [AXI73744.1]
GH6+CBM3 (1): DTW94_32195 [AXI75461.1]
GH13 (5): DTW94_00310 [AXI69893.1]; DTW94_07945 [AXI71247.1]; DTW94_27950 (TreY) [AXI74702.1]; DTW94_24480 [AXI74071.1]; DTW94_24475 (TreS) [AXI74070.1]
GH13+CBM20 (1): DTW94_07935 [AXI71245.1]
GH13+CBM41+CBM41+CBM48+GH13 (1): DTW94_07930 (PulA) [AXI71244.1]
GH15 (2): DTW94_05690 [AXI70842.1]; DTW94_06025 [AXI70902.1]
GH16 (3): DTW94_08320 [AXI71310.1]; DTW94_02380 [AXI70247.1]; DTW94_10685 [AXI71698.1]
GH18 (4): DTW94_00910 [AXI70000.1]; DTW94_03925 [AXI70527.1]; DTW94_32360 [AXI75490.1]; DTW94_22570 [AXI73732.1]
GH18+CBM5 (1): DTW94_04000 [AXI70540.1]
GH20 (4): DTW94_00900 [AXI69998.1]; DTW94_28450 [AXI74794.1]; DTW94_11560 [AXI71850.1]; DTW94_21520 [AXI73556.1]
GH23 (1): DTW94_17995 [AXI72938.1]
GH25 (2): DTW94_00640 [AXI69949.1]; DTW94_23800 [AXI73948.1]
GH29 (1): DTW94_27925 (fragment) [AXI74697.1]
GH30+CBM13 (1): DTW94_00195 [AXI69872.1]
GH31 (1): DTW94_03755 [AXI70495.1]
GH35 (1): DTW94_06835 [AXI71050.1]
GH43 (1): DTW94_13480 [AXI72175.1]
GH55 (1): DTW94_22840 [AXI73777.1]
GH64 (2): DTW94_25375 [AXI74237.1]; DTW94_30065 [AXI75074.1]
GH65+CBM32 (1): DTW94_22550 [AXI73730.1]
GH75 (1): DTW94_28785 [AXI76034.1]
GH77 (1): DTW94_10080 (MalQ) [AXI71601.1]
GH81 (1): DTW94_18945 [AXI73104.1]
GH84+CBM32 (1): DTW94_10090 [AXI71603.1]
GH101+CBM51 (1): DTW94_25380 [AXI74238.1]
GH109 (1): DTW94_02935 [AXI70352.1]
GH114 (1): DTW94_00290 [AXI69889.1]
GH154 (1): DTW94_30565 [AXI75162.1]
GH158+CBM32 (1): DTW94_31055 [AXI75251.1]
GH171 (1): DTW94_05250 [AXI70764.1]
GH178 (1): DTW94_08530 [AXI71346.1]
GH184 (1): DTW94_22910 [AXI73789.1]
GHnc (8): DTW94_00470 [AXI69921.1]; DTW94_06700 [AXI71026.1]; DTW94_05890 [AXI70876.1]; DTW94_31785 [AXI75382.1]; DTW94_29875 [AXI75040.1]; DTW94_22390 [AXI73701.1]; DTW94_21615 [AXI73568.1]; DTW94_26955 [AXI74523.1]
GHnc+CBM50 (3): DTW94_12305 [AXI71976.1]; DTW94_12300 [AXI75781.1]; DTW94_31095 [AXI75259.1]
GT1 (4): DTW94_27990 (MgT) [AXI76026.1]; DTW94_24675 [AXI74107.1]; DTW94_32895 [AXI75584.1]; DTW94_24850 [AXI74138.1]
GT2 (16): DTW94_11160 [AXI71778.1]; DTW94_10680 [AXI71697.1]; DTW94_03895 [AXI70521.1]; DTW94_09730 [AXI71537.1]; DTW94_09780 [AXI71546.1]; DTW94_09390 [AXI71483.1]; DTW94_22610 [AXI73740.1]; DTW94_31495 [AXI75333.1]; DTW94_17180 [AXI75868.1]; DTW94_27430 [AXI74607.1]; DTW94_24345 [AXI74046.1]; DTW94_21610 [AXI75945.1]; DTW94_02025 [AXI75617.1]; DTW94_13230 [AXI72131.1]; DTW94_30430 [AXI75140.1]; DTW94_09025 (fragment) [AXI75718.1]
GT4 (17): DTW94_04330 [AXI70604.1]; DTW94_08540 [AXI71348.1]; DTW94_09785 [AXI71547.1]; DTW94_09765 [AXI71543.1]; DTW94_09015 [AXI71426.1]; DTW94_05760 [AXI70854.1]; DTW94_02515 [AXI70274.1]; DTW94_05570 [AXI70819.1]; DTW94_24855 [AXI74139.1]; DTW94_01510 [AXI75608.1]; DTW94_07515 [AXI75687.1]; DTW94_31845 (fragment) [AXI75393.1]; DTW94_31820 [AXI75388.1]; DTW94_27425 [AXI74606.1]; DTW94_23105 [AXI75972.1]; DTW94_27405 [AXI74602.1]; DTW94_18505 (MshA) [AXI73027.1]
GT20 (1): DTW94_18825 [AXI73084.1]
GT28 (1): DTW94_07260 (MurG) [AXI71125.1]
GT35 (1): DTW94_24485 [AXI75989.1]
GT39 (1): DTW94_12790 [AXI72060.1]
GT51 (4): DTW94_11285 [AXI71798.1]; DTW94_16605 [AXI72717.1]; DTW94_22440 [AXI73710.1]; DTW94_14720 [AXI72388.1]
GT81 (1): DTW94_18830 [AXI73085.1]
GT87 (1): DTW94_08635 [AXI71365.1]
GT119 (4): DTW94_07265 (FtsW) [AXI71126.1]; DTW94_09825 [AXI71555.1]; DTW94_16350 [AXI72672.1]; DTW94_23920 [AXI73967.1]
GT121 (1): DTW94_31835 [AXI75391.1]
GTnc (6): DTW94_09770 [AXI71544.1]; DTW94_08310 [AXI71308.1]; DTW94_18910 [AXI73098.1]; DTW94_30155 [AXI75092.1]; DTW94_22340 [AXI75961.1]; DTW94_11955 [AXI71915.1]
PL8 (1): DTW94_32760 [AXI75564.1]
PL31 (1): DTW94_06670 [AXI71020.1]
CE1 (1): DTW94_24805 [AXI75994.1]
CE4 (2): DTW94_31240 [AXI75285.1]; DTW94_23795 [AXI73947.1]
CE9 (1): DTW94_18800 (NagA) [AXI73079.1]
CE14 (2): DTW94_22815 (MshB) [AXI73774.1]; DTW94_22025 (McA) [AXI73644.1]
AA10 (5): DTW94_10810 [AXI71718.1]; DTW94_05415 [AXI70790.1]; DTW94_00415 [AXI69912.1]; DTW94_10980 [AXI71746.1]; DTW94_26920 [AXI74516.1]
CBM2+GH18 (2): DTW94_20360 [AXI73347.1]; DTW94_24170 [AXI74014.1]
CBM3+GHnc (1): DTW94_28445 [AXI74793.1]
CBM5+GH19 (1): DTW94_14950 [AXI72429.1]
CBM6 (1): DTW94_29470 [AXI74970.1]
CBM11+GH3 (1): DTW94_25250 [AXI74214.1]
CBM12 (2): DTW94_14395 [AXI72332.1]; DTW94_14400 [AXI72333.1]
CBM12+GH19 (1): DTW94_32295 [AXI75479.1]
CBM13 (6): DTW94_32210 [AXI75464.1]; DTW94_21620 [AXI75946.1]; DTW94_27010 [AXI74532.1]; DTW94_22460 [AXI73714.1]; DTW94_29400 [AXI74960.1]; DTW94_25295 [AXI74223.1]
CBM16+GH18 (2): DTW94_25910 [AXI74335.1]; DTW94_22250 [AXI73680.1]
CBM25+CBM25+GH13 (1): DTW94_01825 [AXI70147.1]
CBM32+CBM32+GH16 (1): DTW94_00985 [AXI70014.1]
CBM32+CBM32+GH87 (1): DTW94_01750 [AXI70135.1]
CBM32+GH55 (1): DTW94_00990 [AXI70015.1]
CBM32+GH87 (1): DTW94_32080 [AXI75438.1]
CBM35 (3): DTW94_09290 [AXI71465.1]; DTW94_18785 [AXI73078.1]; DTW94_27860 [AXI74686.1]
CBM48+GH13 (4): DTW94_24540 (GlgX) [AXI74082.1]; DTW94_27955 (GlgX) [AXI74703.1]; DTW94_24465 (GlgB) [AXI74068.1]; DTW94_27915 (TreZ) [AXI74696.1]
CBM50 (2): DTW94_24735 [AXI74119.1]; DTW94_30220 [AXI75103.1]
CBM50+GHnc (1): DTW94_32060 [AXI75434.1]
CBMnc+GH92 (1): DTW94_27550 [AXI74628.1]